Organism: Salvia bowleyana
Source: MapMan bin assignment (PLAZA 5.0)

Genes assigned to this bin (1):
- SalBow6G6877

MapMan bin: Protein homeostasis > protein quality control > smallHsp holdase chaperone activities > class-P protein
Identifier: 19.1.8.11
Parent bin: Protein homeostasis > protein quality control > smallHsp holdase chaperone activities
